Organism: Mus musculus (translated from human by orthology)
Modification: phosphorylation

Substrates and sites (the sources may list a subunit or partner of the modifying enzyme):
- Egfr: Tyr1018 [KEA; PMID 15618223]
- Fyn: Tyr531 [Reactome, SIGNOR; PMID 17507376, 9535845]
- Insr: Tyr1175 [KEA, NCI-PID; PMID 10852715, 1321126, 1599438, 8244979]; Tyr1179 [KEA, NCI-PID; PMID 11850117, 1321126, 1599438, 8244979]; Tyr1180 [KEA, NCI-PID; PMID 11850117, 1321126, 1599438, 8244979]; Tyr1345 [KEA, NCI-PID; PMID 10940390, 1321126, 1599438, 8244979]; Tyr1351 [KEA, NCI-PID; PMID 10940390, 1321126, 1599438, 8244979]
- Lyn: Tyr397 [SIGNOR; PMID 15537644]
- [this protein]: Tyr825 [SIGNOR; PMID 7518772]
- Src: Tyr529 [NCI-PID, SIGNOR; PMID 10228160, 10698938, 11238661, 16227616, 17974954, 7691597]; Tyr535 [NCI-PID, SIGNOR; PMID 10228160, 10698938, 11238661, 16227616, 17974954, 7691597]

Enzyme: Ptpra
Protein name: Receptor-type tyrosine-protein phosphatase alpha